Pathway: RIG-I-like receptor signaling pathway - Coregonus clupeaformis (lake whitefish)
KEGG pathway cclu04622
Organism: Coregonus clupeaformis (lake whitefish) (Eukaryotes > Animals > Fishes > other Teleostei)
The steps and any description are KEGG's general ones. This genome's genes are matched to them by orthology.
Class: Organismal Systems > Immune system

Specific families of pattern recognition receptors are responsible for detecting viral pathogens and generating innate immune responses. Non-self RNA appearing in a cell as a result of intracellular viral replication is recognized by a family of cytosolic RNA helicases termed RIG-I-like receptors (RLRs). The RLR proteins include RIG-I, MDA5, and LGP2 and are expressed in both immune and nonimmune cells. Upon recognition of viral nucleic acids, RLRs recruit specific intracellular adaptor proteins to initiate signaling pathways that lead to the synthesis of type I interferon and other inflammatory cytokines, which are important for eliminating viruses.

Interactions and regulation (reference wiring, genes placed by orthology):
  ftr86 group (ftr86, 121546682 [TRIM25], 121554006 [TRIM25], 121563914 [TRIM25], 121533144 [TRIM25], 121571331 [TRIM25], 123482868 [TRIM25]) activates rigi by ubiquitination.
  cyldl group (cyldl, cyld3, cyld, 121578668 [CYLD]) inhibits rigi.
  The complex of atg5 + 121556483 [ATG12]/121542941 [ATG12] binds rigi.
  sike1 inhibits 121574828 [IKBKE]/121578296 [IKBKE].
  ddx3xb/ddx3xa/121536580 [DDX3X] binds tbk1.
  pin1/121543934 [PIN1] binds irf3.
  irf3 induces expression of 121561855 [IFNA] group (121561855 [IFNA], 121550868 [IFNA], 121569702 [IFNA], 121570246 [IFNA], 121570247 [IFNA], 121570573 [IFNA], 121570574 [IFNA], 121570575 [IFNA], 121570579 [IFNA], 121564805 [IFNA], 121569703 [IFNA], 121570568 [IFNA], 121570576 [IFNA], 123482511 [IFNA], 121550643 [IFNA], 121550238 [IFNA], 121550649 [IFNA], 121564507 [IFNA], 121564802 [IFNA], 121570564 [IFNA], 121570566 [IFNA], 121570567 [IFNA]).
  adar inhibits RNA.
  121550975 [DHX58]/121569585 [DHX58] inhibits rigi.
  121550975 [DHX58]/121569585 [DHX58] activates ifih1.
  tkfc inhibits ifih1.
  tradd binds 121539497 [TRAF3]/121544723 [TRAF3], 121551997 [TANK]/121536826 [TANK] and the complex of 121557680 [FADD]/121573323 [FADD] + 121581011 [RIPK1]/121535318 [RIPK1].
  121539497 [TRAF3]/121544723 [TRAF3] binds 121551997 [TANK]/121536826 [TANK].
  otud5a/121538633 [OTUD5] inhibits 121539497 [TRAF3]/121544723 [TRAF3].
  The complex of 121551997 [TANK]/121536826 [TANK] + 121542560 [AZI2]/121586739 [AZI2] + tbkbp1 group (tbkbp1, 121547958 [TBKBP1], 121551732 [TBKBP1], 121569683 [TBKBP1]) activates 121537221 [IKBKG]/121555481 [IKBKG].
  The complex of 121574828 [IKBKE]/121578296 [IKBKE] + tbk1 + 121537221 [IKBKG]/121555481 [IKBKG] activates irf3 and 121532193 [IRF7]/121577211 [IRF7] by phosphorylation.
  121532193 [IRF7]/121577211 [IRF7] induces expression of 121561855 [IFNA] group.
  traf2b group (traf2b, 121585058 [TRAF2], 121582622 [TRAF2], 121541579 [TRAF2], 121541654 [TRAF2]) activates 121539145 [MAP3K7] group (121539145 [MAP3K7], 121549021 [MAP3K7], 121552876 [MAP3K7], 121545052 [MAP3K7]).
  121539145 [MAP3K7] group indirectly activates 121532452 [NFKB1] group (121532452 [NFKB1], 121543405 [NFKB1], 121554756 [RELA], 121571123 [RELA]) and mapk12a group (mapk12a, mapk14a, 121531434 [P38], 121548693 [P38], 121548705 [P38], 121574773 [P38], 121543539 [P38], 121543540 [P38], 121537818 [P38], 121578329 [P38], 121537833 [P38], 121538239 [P38], 121545919 [P38], 121545988 [P38]).
  121532452 [NFKB1] group induces expression of 121561855 [IFNA] group, 121561428 [IL8] group (121561428 [IL8], 121550670 [IL8], 121568225 [IL8], 121570517 [IL8]), tnfb group (tnfb, 121585680 [TNF], 121585681 [TNF], 121573010 [TNF]), il12b2 group (il12b2, 121581688 [IL12A], 121568492 [IL12A], 121580153 [IL12B], 121574057 [IL12B], 121538036 [IL12B], 121586084 [IL12B]) and 121541113 [CXCL10].
  121557680 [FADD]/121573323 [FADD] activates casp10 group (casp10, 121581147 [CASP8], 121554909 [CASP8], 121535655 [CASP8]).
  casp10 group indirectly activates the complex of 121547254 [IKBKA]/121542592 [IKBKA]/121568297 [IKBKA] + 121573284 [IKBKB] + 121537221 [IKBKG]/121555481 [IKBKG].
  121573284 [IKBKB] activates 121539482 [NFKBIA] group (121539482 [NFKBIA], 121544745 [NFKBIA], 121552951 [NFKBIA], 121567159 [NFKBIA]) by phosphorylation.
  121539482 [NFKBIA] group dissociates from 121532452 [NFKB1] group.
  traf6 activates map3k1/121541398 [MAP3K1].
  map3k1/121541398 [MAP3K1] indirectly activates 121532452 [NFKB1] group, mapk10 group (mapk10, 121582737 [JNK], 121547071 [JNK], 121539343 [JNK], 121541973 [JNK], 121568416 [JNK], 121553311 [JNK], 121544682 [JNK]) and mapk12a group.

Genes:
  rigi (121554442): probable ATP-dependent RNA helicase DDX58 [K12646; EC 5.6.2.6]
  ifih1 (121552057): interferon-induced helicase C domain-containing protein 1 [K12647; EC 5.6.2.6]
  121574662: NFX1-type zinc finger-containing protein 1 [K27391]
  121578818: NFX1-type zinc finger-containing protein 1 [K27391]
  121550975: LOW QUALITY PROTEIN: probable ATP-dependent RNA helicase DHX58 [K12649; EC 5.6.2.6]
  121569585: probable ATP-dependent RNA helicase DHX58 [K12649; EC 5.6.2.6]
  121539497: TNF receptor-associated factor 3-like [K03174]
  121544723: TNF receptor-associated factor 3-like isoform X1 [K03174]
  121551997: uncharacterized protein LOC121551997 [K12650]
  121536826: TRAF family member-associated NF-kappa-B activator [K12650]
  121542560: 5-azacytidine-induced protein 2-like [K12651]
  121586739: 5-azacytidine-induced protein 2 [K12651]
  tbkbp1 (121547023): TANK-binding kinase 1-binding protein 1 [K12652]
  121547958: TANK-binding kinase 1-binding protein 1-like [K12652]
  121551732: TANK-binding kinase 1-binding protein 1-like [K12652]
  121569683: TANK-binding kinase 1-binding protein 1-like isoform X1 [K12652]
  121537221: NF-kappa-B essential modulator isoform X1 [K07210]
  121555481: NF-kappa-B essential modulator [K07210]
  tbk1 (121563465): serine/threonine-protein kinase TBK1 isoform X1 [K05410; EC 2.7.11.10]
  121574828: inhibitor of nuclear factor kappa-B kinase subunit epsilon isoform X1 [K07211; EC 2.7.11.10]
  121578296: inhibitor of nuclear factor kappa-B kinase subunit epsilon-like [K07211; EC 2.7.11.10]
  irf3 (121572029): interferon regulatory factor 3 [K05411]
  121532193: interferon regulatory factor 3-like [K09447]
  121577211: interferon regulatory factor 7 [K09447]
  121561855: interferon alpha [K05414]
  121550868: interferon alpha [K05414]
  121569702: interferon alpha [K05414]
  121570246: interferon alpha [K05414]
  121570247: interferon alpha [K05414]
  121570573: interferon alpha [K05414]
  121570574: interferon alpha [K05414]
  121570575: interferon alpha [K05414]
  121570579: interferon alpha [K05414]
  121564805: interferon alpha [K05414]
  121569703: interferon alpha [K05414]
  121570568: interferon alpha [K05414]
  121570576: interferon alpha [K05414]
  123482511: interferon alpha [K05414]
  121550643: interferon alpha [K05414]
  121550238: interferon alpha [K05414]
  121550649: interferon alpha [K05414]
  121564507: interferon alpha [K05414]
  121564802: interferon alpha [K05414]
  121570564: interferon alpha [K05414]
  121570566: interferon alpha [K05414]
  121570567: interferon alpha [K05414]
  tradd (121540899): tumor necrosis factor receptor type 1-associated DEATH domain protein [K03171]
  121557680: FAS-associated death domain protein-like [K02373]
  121573323: FAS-associated death domain protein-like [K02373]
  121581011: receptor-interacting serine/threonine-protein kinase 1 isoform X1 [K02861; EC 2.7.11.1]
  121535318: receptor-interacting serine/threonine-protein kinase 1 [K02861; EC 2.7.11.1]
  121581147: caspase-8 [K04398; EC 3.4.22.61]
  casp10 (121536756): caspase-8 [K04398; EC 3.4.22.61]
  121554909: LOW QUALITY PROTEIN: caspase-8 [K04398; EC 3.4.22.61]
  121535655: caspase-8 [K04398; EC 3.4.22.61]
  121547254: inhibitor of nuclear factor kappa-B kinase subunit alpha [K04467; EC 2.7.11.10]
  121542592: inhibitor of nuclear factor kappa-B kinase subunit alpha-like isoform X1 [K04467; EC 2.7.11.10]
  121568297: inhibitor of nuclear factor kappa-B kinase subunit alpha isoform X1 [K04467; EC 2.7.11.10]
  121573284: inhibitor of nuclear factor kappa-B kinase subunit beta [K07209; EC 2.7.11.10]
  121539482: NF-kappa-B inhibitor alpha-like [K04734]
  121544745: NF-kappa-B inhibitor alpha-like [K04734]
  121552951: NF-kappa-B inhibitor alpha [K04734]
  121567159: NF-kappa-B inhibitor alpha [K04734]
  121532452: nuclear factor NF-kappa-B p105 subunit [K02580]
  121543405: nuclear factor NF-kappa-B p105 subunit [K02580]
  121554756: transcription factor p65 [K04735]
  121571123: transcription factor p65 [K04735]
  traf2b (121582534): TNF receptor-associated factor 2 [K03173; EC 2.3.2.27]
  121585058: TNF receptor-associated factor 2 isoform X1 [K03173; EC 2.3.2.27]
  121582622: TNF receptor-associated factor 2-like [K03173; EC 2.3.2.27]
  121541579: TNF receptor-associated factor 2-like [K03173; EC 2.3.2.27]
  121541654: TNF receptor-associated factor 2 [K03173; EC 2.3.2.27]
  121539145: mitogen-activated protein kinase kinase kinase 7-like [K04427; EC 2.7.11.25]
  121549021: mitogen-activated protein kinase kinase kinase 7 isoform X1 [K04427; EC 2.7.11.25]
  121552876: mitogen-activated protein kinase kinase kinase 7-like isoform X1 [K04427; EC 2.7.11.25]
  121545052: mitogen-activated protein kinase kinase kinase 7 [K04427; EC 2.7.11.25]
  traf6 (121546400): TNF receptor-associated factor 6 [K03175; EC 2.3.2.27]
  map3k1 (121581971): mitogen-activated protein kinase kinase kinase 1 isoform X1 [K04416; EC 2.7.11.25]
  121541398: mitogen-activated protein kinase kinase kinase 1-like isoform X1 [K04416; EC 2.7.11.25]
  121582737: mitogen-activated protein kinase 10 isoform X1 [K04440; EC 2.7.11.24]
  121547071: mitogen-activated protein kinase 8 isoform X1 [K04440; EC 2.7.11.24]
  121539343: mitogen-activated protein kinase 8 isoform X1 [K04440; EC 2.7.11.24]
  mapk10 (121573400): mitogen-activated protein kinase 10 isoform X1 [K04440; EC 2.7.11.24]
  121541973: mitogen-activated protein kinase 9 [K04440; EC 2.7.11.24]
  121568416: mitogen-activated protein kinase 8 isoform X1 [K04440; EC 2.7.11.24]
  121553311: mitogen-activated protein kinase 8 isoform X1 [K04440; EC 2.7.11.24]
  121544682: mitogen-activated protein kinase 9-like isoform X1 [K04440; EC 2.7.11.24]
  121531434: mitogen-activated protein kinase 12-like [K04441; EC 2.7.11.24]
  121548693: mitogen-activated protein kinase 11 isoform X1 [K04441; EC 2.7.11.24]
  121548705: mitogen-activated protein kinase 12 isoform X1 [K04441; EC 2.7.11.24]
  121574773: mitogen-activated protein kinase 14A [K04441; EC 2.7.11.24]
  121543539: mitogen-activated protein kinase 12-like isoform X1 [K04441; EC 2.7.11.24]
  121543540: mitogen-activated protein kinase 11-like [K04441; EC 2.7.11.24]
  mapk12a (121576985): mitogen-activated protein kinase 12 [K04441; EC 2.7.11.24]
  121537818: mitogen-activated protein kinase 14A-like isoform X1 [K04441; EC 2.7.11.24]
  121578329: mitogen-activated protein kinase 14A [K04441; EC 2.7.11.24]
  121537833: mitogen-activated protein kinase 14A isoform X1 [K04441; EC 2.7.11.24]
  121538239: mitogen-activated protein kinase 13 isoform X1 [K04441; EC 2.7.11.24]
  mapk14a (121545911): mitogen-activated protein kinase 14A isoform X1 [K04441; EC 2.7.11.24]
  121545919: mitogen-activated protein kinase 12-like isoform X1 [K04441; EC 2.7.11.24]
  121545988: mitogen-activated protein kinase 13-like [K04441; EC 2.7.11.24]
  121561428: interleukin 8 [K10030]
  121550670: interleukin 8 [K10030]
  121568225: interleukin 8 [K10030]
  121570517: interleukin 8 [K10030]
  121585680: tumor necrosis factor superfamily, member 2 [K03156]
  121585681: tumor necrosis factor superfamily, member 2 [K03156]
  121573010: tumor necrosis factor superfamily, member 2 [K03156]
  tnfb (121566279): tumor necrosis factor b (TNF superfamily, member 2) [K03156]
  121581688: interleukin 12A [K05406]
  121568492: interleukin 12A [K05406]
  il12b2 (121584077): interleukin-12 subunit beta [K05425]
  121580153: interleukin 12B [K05425]
  121574057: interleukin 12B [K05425]
  121538036: interleukin 12B [K05425]
  121586084: interleukin 12B [K05425]
  121541113: C-X-C motif chemokine 10 [K12671]
  adar (121542729): double-stranded RNA-specific adenosine deaminase isoform X2 [K12968; EC 3.5.4.37]
  121546682: E3 ubiquitin/ISG15 ligase TRIM25 [K10652; EC 2.3.2.27]
  ftr86 (121567493): finTRIM family, member 86 [K10652; EC 2.3.2.27]
  121554006: E3 ubiquitin/ISG15 ligase TRIM25-like isoform X1 [K10652; EC 2.3.2.27]
  121563914: E3 ubiquitin/ISG15 ligase TRIM25-like [K10652; EC 2.3.2.27]
  121533144: E3 ubiquitin/ISG15 ligase TRIM25 isoform X1 [K10652; EC 2.3.2.27]
  121571331: E3 ubiquitin/ISG15 ligase TRIM25-like [K10652; EC 2.3.2.27]
  123482868: E3 ubiquitin/ISG15 ligase TRIM25-like [K10652; EC 2.3.2.27]
  cyldl (121532802): ubiquitin carboxyl-terminal hydrolase CYLD [K08601; EC 3.4.19.12]
  121578668: ubiquitin carboxyl-terminal hydrolase CYLD isoform X1 [K08601; EC 3.4.19.12]
  cyld3 (121554342): ubiquitin carboxyl-terminal hydrolase CYLD [K08601; EC 3.4.19.12]
  cyld (121534523): ubiquitin carboxyl-terminal hydrolase CYLD [K08601; EC 3.4.19.12]
  atg5 (121570045): autophagy protein 5 [K08339]
  121556483: ubiquitin-like protein ATG12 [K08336]
  121542941: ubiquitin-like protein ATG12 [K08336]
  121567360: NLR family member X1 isoform X1 [K12653]
  sting1 (121558729): stimulator of interferon genes protein isoform X1 [K12654]
  121538633: OTU domain-containing protein 5-A isoform X1 [K12655; EC 3.4.19.12]
  otud5a (121546063): OTU domain-containing protein 5-A isoform X1 [K12655; EC 3.4.19.12]
  sike1 (121537508): suppressor of IKBKE 1 [K12656]
  ddx3xb (121558692): DEAD-box helicase 3 X-linked b isoform X4 [K11594; EC 5.6.2.7]
  121536580: ATP-dependent RNA helicase DDX3Y isoform X1 [K11594; EC 5.6.2.7]
  ddx3xa (121554595): DEAD-box helicase 3 X-linked a isoform X1 [K11594; EC 5.6.2.7]
  121543934: peptidyl-prolyl cis-trans isomerase NIMA-interacting 1-like [K09578; EC 5.2.1.8]
  pin1 (121554070): peptidyl-prolyl cis-trans isomerase NIMA-interacting 1 isoform X1 [K09578; EC 5.2.1.8]
  tkfc (121571078): triokinase/FMN cyclase isoform X1 [K00863; EC 2.7.1.28, 2.7.1.29, 4.6.1.15]

Compounds on the reference map, across all species:
RNA

Related pathways:
  MAPK signaling pathway; Ubiquitin mediated proteolysis; Apoptosis
